Phenylalanine metabolism - Sinorhizobium fredii HH103
KEGG pathway sfh00360
Organism: Sinorhizobium fredii HH103 (Prokaryotes > Bacteria > Alphaproteobacteria > Sinorhizobium)
Derived from the reference map by orthology, which does not show that the pathway is active here.
Class: Metabolism > Amino acid metabolism

Phenylacetate degradation, phenylaxetate => acetyl-CoA/succinyl-CoA (module M00878, partly present)
(1) Phenylacetic acid => Phenylacetyl-CoA. ATP + Phenylacetic acid + CoA <=> AMP + Diphosphate + Phenylacetyl-CoA (R02539, EC 6.2.1.30). Catalysed by phenylacetate-CoA ligase: paaF (SFHH103_02462), SFHH103_05135.
(2) Phenylacetyl-CoA => 2-(1,2-Epoxy-1,2-dihydrophenyl)acetyl-CoA. Phenylacetyl-CoA + Oxygen + NADPH + H+ <=> 2-(1,2-Epoxy-1,2-dihydrophenyl)acetyl-CoA + H2O + NADP+ (R09838, EC 1.14.13.149). Catalysed by ring-1,2-phenylacetyl-CoA epoxidase subunit PaaA: SFHH103_02465, paaA (SFHH103_02470); ring-1,2-phenylacetyl-CoA epoxidase subunit PaaB: paaB (SFHH103_02469); ring-1,2-phenylacetyl-CoA epoxidase subunit PaaC: paaC (SFHH103_02468); ring-1,2-phenylacetyl-CoA epoxidase subunit PaaD: paaD (SFHH103_02467); ring-1,2-phenylacetyl-CoA epoxidase subunit PaaE: paaK (SFHH103_02466).
(3) 2-(1,2-Epoxy-1,2-dihydrophenyl)acetyl-CoA <=> 2-Oxepin-2(3H)-ylideneacetyl-CoA (R09837, EC 5.3.3.18). Catalysed by 2-(1,2-epoxy-1,2-dihydrophenyl)acetyl-CoA isomerase: paaG (SFHH103_02460).
(4) 2-Oxepin-2(3H)-ylideneacetyl-CoA => 3-Oxo-5,6-dehydrosuberyl-CoA semialdehyde. 2-Oxepin-2(3H)-ylideneacetyl-CoA + H2O <=> 3-Oxo-5,6-dehydrosuberyl-CoA semialdehyde (R09836, EC 3.3.2.12). Catalysed by oxepin-CoA hydrolase / 3-oxo-5,6-dehydrosuberyl-CoA semialdehyde dehydrogenase: paaZ (SFHH103_02464).
(5) 3-Oxo-5,6-dehydrosuberyl-CoA semialdehyde => 3-Oxo-5,6-dehydrosuberyl-CoA. 3-Oxo-5,6-dehydrosuberyl-CoA semialdehyde + NADP+ + H2O <=> 3-Oxo-5,6-dehydrosuberyl-CoA + NADPH + H+ (R09820, EC 1.2.1.91). Catalysed by oxepin-CoA hydrolase / 3-oxo-5,6-dehydrosuberyl-CoA semialdehyde dehydrogenase: paaZ.
(6) 3-Oxo-5,6-dehydrosuberyl-CoA => 5-Carboxy-2-pentenoyl-CoA. 3-Oxo-5,6-dehydrosuberyl-CoA + CoA <=> 5-Carboxy-2-pentenoyl-CoA + Acetyl-CoA (R09839, EC 2.3.1.223). Catalysed by 2-(1,2-epoxy-1,2-dihydrophenyl)acetyl-CoA isomerase: paaG.
(7) 5-Carboxy-2-pentenoyl-CoA => (3S)-3-Hydroxyadipyl-CoA. 5-Carboxy-2-pentenoyl-CoA + H2O <=> (3S)-3-Hydroxyadipyl-CoA (R06942, EC 4.2.1.17). Catalysed by enoyl-CoA hydratase: SFHH103_03967.
(8) (3S)-3-Hydroxyadipyl-CoA => 3-Oxoadipyl-CoA. (3S)-3-Hydroxyadipyl-CoA + NAD+ <=> 3-Oxoadipyl-CoA + NADH + H+ (R06941, EC 1.1.1.157). Catalysed by 3-hydroxybutyryl-CoA dehydrogenase: hbdA (SFHH103_02616).
(9) 3-Oxoadipyl-CoA => Succinyl-CoA. Reaction R00829. No gene is listed for this step.

Further reactions
- trans-Cinnamate => cis-3-(3-Carboxyethenyl)-3,5-cyclohexadiene-1,2-diol. trans-Cinnamate + Oxygen + NADH + H+ <=> cis-3-(3-Carboxyethenyl)-3,5-cyclohexadiene-1,2-diol + NAD+ (R06783, EC 1.14.12.19). Catalysed by 3-phenylpropionate/trans-cinnamate dioxygenase ferredoxin reductase component: SFHH103_00473, mocF (SFHH103_04880), mocF (SFHH103_05517), SFHH103_06382; 3-phenylpropionate/trans-cinnamate dioxygenase ferredoxin component: mocE (SFHH103_04882), mocE (SFHH103_05516).
- Phenylpropanoate => cis-3-(Carboxy-ethyl)-3,5-cyclo-hexadiene-1,2-diol. Phenylpropanoate + Oxygen + NADH + H+ <=> cis-3-(Carboxy-ethyl)-3,5-cyclo-hexadiene-1,2-diol + NAD+ (R06782, EC 1.14.12.19). Catalysed by 3-phenylpropionate/trans-cinnamate dioxygenase ferredoxin reductase component: SFHH103_00473, mocF, SFHH103_06382; 3-phenylpropionate/trans-cinnamate dioxygenase ferredoxin component: mocE.
- Phenylacetyl-CoA => Phenylacetic acid. Phenylacetyl-CoA + H2O <=> Phenylacetic acid + CoA (R09840, EC 3.1.2.-). Catalysed by acyl-CoA thioesterase: paaI (SFHH103_02461).
- Phenylpyruvate <=> L-Phenylalanine. L-Phenylalanine + 2-Oxoglutarate <=> Phenylpyruvate + L-Glutamate (R00694, EC 2.6.1.1, 2.6.1.57, 2.6.1.9). Catalysed by aspartate aminotransferase: aata1 (SFHH103_02137), aspC (SFHH103_02504), aata3 (SFHH103_03442), SFHH103_03607, aatA (SFHH103_06457), aatA (SFHH103_06781); histidinol-phosphate aminotransferase: hisc1 (SFHH103_00744), hisc3 (SFHH103_02633), hisc5 (SFHH103_03297); aromatic-amino-acid transaminase: SFHH103_03882.
- D-Phenylalanine => Phenylpyruvate. D-Phenylalanine + H2O + Quinone <=> Phenylpyruvate + Ammonia + Hydroquinone (R01374, EC 1.4.5.1). Catalysed by D-amino-acid dehydrogenase: dadA (SFHH103_06560).
- Phenylpyruvate => 2-Hydroxyphenylacetate. Phenylpyruvate + Oxygen <=> 2-Hydroxyphenylacetate + CO2 (R01372, EC 1.13.11.27). Catalysed by 4-hydroxyphenylpyruvate dioxygenase: SFHH103_03009.
- Phenylacetaldehyde <=> Phenylacetic acid. Phenylacetaldehyde + NAD+ + H2O <=> Phenylacetic acid + NADH + H+ (R02536, EC 1.2.1.39). Catalysed by phenylacetaldehyde dehydrogenase: SFHH103_04194.
- D-Phenylalanine <=> Phenylpyruvate. D-Phenylalanine + 2-Oxoglutarate <=> Phenylpyruvate + D-Glutamate (R01582, EC 2.6.1.21). Catalysed by D-alanine transaminase: SFHH103_01186.
- 2-Phenylacetamide => Phenylacetic acid. 2-Phenylacetamide + H2O <=> Phenylacetic acid + Ammonia (R02540, EC 3.5.1.4). Catalysed by amidase: amdA (SFHH103_06511).
- L-Phenylalanine => N-Acetyl-L-phenylalanine. Acetyl-CoA + L-Phenylalanine <=> CoA + N-Acetyl-L-phenylalanine (R00693, EC 2.3.1.53). Catalysed by L-phenylalanine/L-methionine N-acetyltransferase: SFHH103_03963.
- L-Phenylalanine => 2-Phenylacetamide. L-Phenylalanine + Oxygen <=> 2-Phenylacetamide + CO2 (R00698, EC 1.11.1.21). Catalysed by catalase-peroxidase: SFHH103_05796.
- L-Phenylalanine => Phenethylamine. L-Phenylalanine <=> Phenethylamine + CO2 (R00699, EC 4.1.1.28). Catalysed by aromatic-L-amino-acid/L-tryptophan decarboxylase: SFHH103_05217.

Compounds on the reference map, across all species
Pyruvate; Acetyl-CoA; Succinate; L-Phenylalanine; L-Tyrosine; Acetaldehyde; Succinyl-CoA; Fumarate; Phenylpyruvate; trans-Cinnamate; Benzoyl-CoA; Phenylacetyl-CoA; 2-Hydroxy-2,4-pentadienoate; Phenylacetaldehyde; 4-Hydroxyphenylacetate; 3-(2-Hydroxyphenyl)propanoate; trans-2-Hydroxycinnamate; alpha-Oxo-benzeneacetic acid; 3-Oxoadipyl-CoA; D-Phenylalanine; 2-Phenylacetamide; 2-Hydroxy-3-phenylpropenoate; N-Acetyl-L-phenylalanine; 4-Hydroxy-2-oxopentanoate; 3-(2,3-Dihydroxyphenyl)propanoate; Phenylacetylglutamine; 2-Hydroxy-6-oxonona-2,4-diene-1,9-dioate; Phenethylamine; 3-Hydroxyphenylacetate; Phenylacetylglycine; Phenyllactate; Phenylpropanoate; 2-Hydroxyphenylacetate; Phenylethyl alcohol; 2,6-Dihydroxyphenylacetate; Phenylacetic acid; 3-(3-Hydroxyphenyl)propanoic acid; cis-3-(Carboxy-ethyl)-3,5-cyclo-hexadiene-1,2-diol; trans-3-Hydroxycinnamate; cis-3-(3-Carboxyethenyl)-3,5-cyclohexadiene-1,2-diol; trans-2,3-Dihydroxycinnamate; 2-Hydroxy-6-ketononatrienedioate; 5-Carboxy-2-pentenoyl-CoA; (3S)-3-Hydroxyadipyl-CoA; Phenylglyoxylyl-CoA; 3-Oxo-5,6-dehydrosuberyl-CoA; 3-Oxo-5,6-dehydrosuberyl-CoA semialdehyde; 2-Oxepin-2(3H)-ylideneacetyl-CoA; 2-(1,2-Epoxy-1,2-dihydrophenyl)acetyl-CoA; Polyporic acid; Ascocorynin

Related pathways
- Glycolysis / Gluconeogenesis; Citrate cycle (TCA cycle); Tyrosine metabolism; Benzoate degradation; Phenylalanine, tyrosine and tryptophan biosynthesis; Styrene degradation
